Nitrogen metabolism in Nocardia mikamii NBRC 108933
Subsystem of EMBL GEMs Nocardia mikamii NBRC 108933, a genome-scale metabolic model of Nocardia mikamii NBRC 108933. It holds 9 reactions and 10 genes.
The model file names no subsystems; reactions are grouped by the subsystem or pathway that their identifiers have in BiGG, VMH, KEGG or MetaCyc, so a group may be only a fragment of its pathway.

reaction | equation | compartment | EC | gene rule | PMID
Allantoinase | Allantoin + H2O => Allantoate + H+ | cytosol | 3.5.2.5 | WP_062994325.1 or WP_062998747.1 | -
Cyanate aminohydrolase | Cyanate + 3 H+ + Bicarbonate => 2 CO2 + Ammonium | cytosol | 4.2.1.104 | WP_063001739.1 | -
Carboxylic acid dissociation | CO2 + H2O <=> Carbonic acid | cytosol | - | WP_036497560.1 or WP_062997852.1 | -
Nitric oxide dioxygenase | NADH + 2 Nitric oxide + 2 O2 => H+ + NAD+ + 2 Nitrate | cytosol | 1.14.12.17 | WP_063000805.1 | -
Ferredoxin-nitrate reductase | 2 H+ + Nitrate + 2 Reduced ferredoxin => H2O + Nitrite + 2 Oxidized ferredoxin | cytosol | 1.7.7.2 | WP_063002248.1 | -
Nitrite reductase (NADH) | 4 H+ + 3 NADH + Nitrite => H2O + 3 NAD+ + Ammonium hydroxide | cytosol | - | WP_063000539.1 and WP_063001421.1 and WP_063001422.1 | -
Nitrite reductase (NADPH) | 4 H+ + 3 NADPH + Nitrite => H2O + 3 NADP+ + Ammonium hydroxide | cytosol | 1.7.1.4 | WP_063000539.1 and WP_063001421.1 and WP_063001422.1 | -
Nitric oxide dioxygenase | NADPH + 2 Nitric oxide + 2 O2 => H+ + NADP+ + 2 Nitrate | cytosol | 1.14.12.17 | WP_063000805.1 | -
Ureidoglycolate hydrolase | 2 H+ + H2O + (-)-Ureidoglycolate => CO2 + Glyoxylate + 2 Ammonium | cytosol | 3.5.3.19 | - | -

Genes: WP_062994325.1, WP_062998747.1, WP_063001739.1, WP_036497560.1, WP_062997852.1, WP_063002248.1, WP_063000805.1, WP_063000539.1, WP_063001421.1, WP_063001422.1